Pathway: Viral life cycle - HIV-1 - Cornus florida (flowering dogwood)
KEGG pathway cflo03250
Organism: Cornus florida (flowering dogwood) (Eukaryotes > Plants > Eudicots > Dogwood family)
Projected from a reference pathway through KEGG orthologs, so not all of it need apply to this organism.
Only part of this genome's gene assignments is listed here.
Class: Genetic Information Processing > Information processing in viruses

[Genes]
132268992: histone acetyltransferase [K06062; EC 2.3.1.48]
132293918: peptidyl-prolyl cis-trans isomerase NIMA-interacting 1 [K09578; EC 5.2.1.8]
132278208: SWI/SNF-related matrix-associated actin-dependent regulator of chromatin subfamily B member 1 [K11648]
132303117: transcription elongation factor SPT4 [K15171]
132274405: transcription elongation factor SPT5 [K15172]
